A6HH79
Organism: Rattus norvegicus (translated from human by orthology)
Evidence: text mining, prediction, high-throughput screens or automatic expansion of pathway diagrams; not curated as such by hand
Identifier: A6HH79

Text-mined or predicted regulation:
1. Irf3 induces transcription of A6HH79 [GEREDB; PMID 17449641]
2. Transcription factors without a cited paper, each regulates transcription of A6HH79: A0A8I5ZMQ8, Ets1, Foxa1, Tfap2c [PAZAR, DoRothEA confidence D]; A6KC47, Spi1 [ARACNe-GTEx, PAZAR, DoRothEA confidence D]; Pax5 [ENCODE-distal]